# Pantothenate and CoA biosynthesis - Caulobacter henricii
KEGG pathway chq00770
Organism: Caulobacter henricii (Prokaryotes > Bacteria > Alphaproteobacteria > Caulobacter)
Derived from the reference map by orthology, which does not show that the pathway is active here.
Class: Metabolism > Metabolism of cofactors and vitamins

Pantothenate biosynthesis, valine/L-aspartate => pantothenate (module M00119, complete in this genome)
(1) L-Valine <=> 3-Methyl-2-oxobutanoic acid. L-Valine + 2-Oxoglutarate <=> 3-Methyl-2-oxobutanoic acid + L-Glutamate (R01214, EC 2.6.1.42). Catalysed by branched-chain amino acid aminotransferase: AQ619_05060.
(2) 3-Methyl-2-oxobutanoic acid => 2-Dehydropantoate. 5,10-Methylenetetrahydrofolate + 3-Methyl-2-oxobutanoic acid + H2O <=> Tetrahydrofolate + 2-Dehydropantoate (R01226, EC 2.1.2.11). Catalysed by 3-methyl-2-oxobutanoate hydroxymethyltransferase: AQ619_08070.
(3) 2-Dehydropantoate <=> (R)-Pantoate. (R)-Pantoate + NADP+ <=> 2-Dehydropantoate + NADPH + H+ (R02472, EC 1.1.1.169). Catalysed by 2-dehydropantoate 2-reductase: AQ619_01190.
(4) New starting compound: L-Aspartate => beta-Alanine. L-Aspartate <=> beta-Alanine + CO2 (R00489, EC 4.1.1.11). Catalysed by aspartate 1-decarboxylase: AQ619_05920.
(5) (R)-Pantoate + beta-Alanine => Pantothenate. ATP + (R)-Pantoate + beta-Alanine <=> AMP + Diphosphate + Pantothenate (R02473, EC 6.3.2.1). Catalysed by pantoate--beta-alanine ligase: AQ619_10480.

Coenzyme A biosynthesis, pantothenate => CoA (module M00120, complete in this genome)
(1) Pantothenate => D-4'-Phosphopantothenate. ATP + Pantothenate <=> ADP + D-4'-Phosphopantothenate (R03018, EC 2.7.1.33). Catalysed by type III pantothenate kinase: AQ619_08560.
(2) D-4'-Phosphopantothenate => (R)-4'-Phosphopantothenoyl-L-cysteine. CTP + D-4'-Phosphopantothenate + L-Cysteine <=> CMP + Diphosphate + (R)-4'-Phosphopantothenoyl-L-cysteine (R04231, EC 6.3.2.5). Catalysed by phosphopantothenoylcysteine decarboxylase / phosphopantothenate---cysteine ligase: AQ619_18060.
(3) (R)-4'-Phosphopantothenoyl-L-cysteine => Pantetheine 4'-phosphate. (R)-4'-Phosphopantothenoyl-L-cysteine <=> Pantetheine 4'-phosphate + CO2 (R03269, EC 4.1.1.36). Catalysed by phosphopantothenoylcysteine decarboxylase / phosphopantothenate---cysteine ligase: AQ619_18060.
(4) Pantetheine 4'-phosphate <=> Dephospho-CoA. ATP + Pantetheine 4'-phosphate <=> Diphosphate + Dephospho-CoA (R03035, EC 2.7.7.3). Catalysed by pantetheine-phosphate adenylyltransferase: AQ619_07785.
(5) Dephospho-CoA => CoA. ATP + Dephospho-CoA <=> ADP + CoA (R00130, EC 2.7.1.24). Catalysed by dephospho-CoA kinase: AQ619_17765.

Further reactions
3-Aminopropanal => beta-Alanine. 3-Aminopropanal + NAD+ + H2O <=> beta-Alanine + NADH + H+ (R00904, EC 1.2.1.3). Catalysed by aldehyde dehydrogenase (NAD+): AQ619_01955.
CoA + Apo-[acyl-carrier protein] => Acyl-carrier protein + Adenosine 3',5'-bisphosphate. CoA + Apo-[acyl-carrier protein] <=> Adenosine 3',5'-bisphosphate + Acyl-carrier protein (R01625, EC 2.7.8.7). Catalysed by holo-[acyl-carrier protein] synthase: AQ619_10155.
Pyruvate => (S)-2-Acetolactate. (S)-2-Acetolactate + CO2 <=> 2 Pyruvate (R00226, EC 2.2.1.6). Catalysed by acetolactate synthase I/II/III large subunit: AQ619_01640, AQ619_11815; acetolactate synthase I/III small subunit: AQ619_11820.
(S)-2-Acetolactate => (R)-2,3-Dihydroxy-3-methylbutanoate. (R)-2,3-Dihydroxy-3-methylbutanoate + NADP+ <=> (S)-2-Acetolactate + NADPH + H+ (R04439, EC 1.1.1.86). Catalysed by ketol-acid reductoisomerase: AQ619_11920.
(R)-2,3-Dihydroxy-3-methylbutanoate => 3-Methyl-2-oxobutanoic acid. (R)-2,3-Dihydroxy-3-methylbutanoate <=> 3-Methyl-2-oxobutanoic acid + H2O (R04441, EC 4.2.1.9). Catalysed by dihydroxy-acid dehydratase: AQ619_11375.
Pantetheine => Pantetheine 4'-phosphate. ATP + Pantetheine <=> ADP + Pantetheine 4'-phosphate (R02971, EC 2.7.1.33). Catalysed by type III pantothenate kinase: AQ619_08560.
N-((R)-Pantothenoyl)-L-cysteine => (R)-4'-Phosphopantothenoyl-L-cysteine. ATP + N-((R)-Pantothenoyl)-L-cysteine <=> ADP + (R)-4'-Phosphopantothenoyl-L-cysteine (R04391, EC 2.7.1.33). Catalysed by type III pantothenate kinase: AQ619_08560.

Modules complete in this genome
Valine/isoleucine biosynthesis, pyruvate => valine / 2-oxobutanoate => isoleucine (M00019)
Pantothenate biosynthesis, valine/L-aspartate => pantothenate (M00119)
Coenzyme A biosynthesis, pantothenate => CoA (M00120)
